16bestgem Ectocarpus fasciculatus MALE, a genome-scale metabolic model of Ectocarpus fasciculatus: subsystems with one or two reactions (part 9 of 12)

- 2 L-ascorbate + hydrogen peroxide -> L-ascorbate + dehydroascorbate + 2 H2O in the cytosol. L-Ascorbate:hydrogen-peroxide oxidoreductase, encoded by (E_fasciculatus_M_contig28_9233_1) or (E_fasciculatus_M_contig24_7966_1) or (E_fasciculatus_M_contig28_9233_1 and E_fasciculatus_M_contig24_7966_1) or (E_fasciculatus_M_contig78_17377_1) or (E_fasciculatus_M_contig24_8017_1).
- dehydroascorbate + H2O -> 2,3-didehydro-L-gulonate in the cytosol. L-Dehydroascorbate lactonohydrolase, no gene assigned.
Subsystem: L-ascorbate degradation II (bacterial, aerobic)

- S-adenosyl-L-methionine + a carboxymethyluridine34 in tRNA -> a 5-(2-methoxy-2-oxoethyl)uridine34 in tRNA + S-adenosyl-L-homocysteine in the cytosol. ABH8, encoded by (E_fasciculatus_M_contig22_7368_1) or (E_fasciculatus_M_contig367_11576_1) or (E_fasciculatus_M_contig23_7771_1) or (E_fasciculatus_M_contig23_7771_1 and E_fasciculatus_M_contig22_7368_1).
Subsystem: tRNA-uridine 2-thiolation (cytoplasmic)

- a (3E,5Z)-alka-3,5-dienoyl-CoA -> a (2E,4E)-2,4-dienoyl-CoA in the cytosol. delta(3,5)-delta(2,4)-dienoyl-CoA isomerase, encoded by (E_fasciculatus_M_contig293_9697_1 and E_fasciculatus_M_contig23_7741_1 and E_fasciculatus_M_contig208_6861_1) or (E_fasciculatus_M_contig293_9697_1) or (E_fasciculatus_M_contig23_7741_1).
Subsystem: fatty acid beta-oxidation V (unsaturated, odd number, di-isomerase-dependent)

- an all-trans retinol-[cellular-retinol-binding-protein] + NAD+ -> an all-trans retinal-[cellular-retinol-binding-protein] + NADH + H+ in the cytosol. NAD-retinol dehydrogenase, encoded by (E_fasciculatus_M_contig14_3313_1) or (E_fasciculatus_M_contig32_10692_1) or (E_fasciculatus_M_contig18_5322_1).
Subsystem: retinoate biosynthesis I

- L-cysteine + an unsulfurated -> L-alanine + a sulfurated in the cytosol. IscS, encoded by (E_fasciculatus_M_contig28_9314_1 and E_fasciculatus_M_contig28_9315_1 and E_fasciculatus_M_contig136_3061_1 and E_fasciculatus_M_contig136_3063_1) or (E_fasciculatus_M_contig68_16309_1) or (E_fasciculatus_M_contig41_12650_1) or (E_fasciculatus_M_contig54_14609_1) or (E_fasciculatus_M_contig136_3061_1 and E_fasciculatus_M_contig136_3063_1) or (E_fasciculatus_M_contig28_9315_1 and E_fasciculatus_M_contig28_9314_1) or (E_fasciculatus_M_contig39_11988_1).
Subsystem: L-alanine biosynthesis III

- 2-(2-carboxy-4-methylthiazol-5-yl)ethyl phosphate + 4-amino-2-methyl-5-(diphosphooxymethyl)pyrimidine + 2 H+ -> thiamine phosphate + CO2 + diphosphate in the cytosol. 2-methyl-4-amino-5-hydroxymethylpyrimidine-diphosphate:2-(2-carboxy-4-methylthiazol-5-yl)ethyl phosphate 2-methyl-4-aminopyrimidine-5-methenyltransferase, encoded by (E_fasciculatus_M_contig14_3301_1) or (E_fasciculatus_M_contig259_8597_1).
Subsystem: thiamine diphosphate biosynthesis II (Bacillus)

- 2-[(2R,5Z)-2-carboxy-4-methylthiazol-5(2H)-ylidene]ethyl phosphate + 4-amino-2-methyl-5-(diphosphooxymethyl)pyrimidine + 2 H+ -> thiamine phosphate + CO2 + diphosphate in the cytosol. thiamin phosphate synthase, encoded by (E_fasciculatus_M_contig14_3301_1) or (E_fasciculatus_M_contig259_8597_1).
Subsystem: thiamine diphosphate biosynthesis I (E. coli)

- aminomethylpyrimidine + H2O -> 4-amino-2-methyl-5-pyrimidinemethanol + ammonium in the cytosol. 4-amino-5-aminomethyl-2-methylpyrimidine aminohydrolase, encoded by (E_fasciculatus_M_contig21_6952_1) or (E_fasciculatus_M_contig14_3301_1) or (E_fasciculatus_M_contig199_6233_1) or (E_fasciculatus_M_contig259_8597_1).
Subsystem: base-degraded thiamine salvage

- a long-chain fatty acid + coenzyme A + ATP -> a long-chain fatty acyl-CoA + diphosphate + AMP in the cytosol. Palmitate:CoA ligase (AMP-forming), encoded by (E_fasciculatus_M_contig19_5877_1) or (E_fasciculatus_M_contig206_6840_1 and E_fasciculatus_M_contig206_6844_1) or (E_fasciculatus_M_contig13_2617_1) or (E_fasciculatus_M_contig58_15035_1) or (E_fasciculatus_M_contig43_13001_1) or (E_fasciculatus_M_contig63_15826_1) or (E_fasciculatus_M_contig206_6844_1) or (E_fasciculatus_M_contig13_2662_1) or (E_fasciculatus_M_contig206_6840_1) or (E_fasciculatus_M_contig152_4088_1) or (E_fasciculatus_M_contig56_14845_1 and E_fasciculatus_M_contig56_14844_1) or (E_fasciculatus_M_contig24_8006_1) or (E_fasciculatus_M_contig86_18179_1 and E_fasciculatus_M_contig408_12613_1 and E_fasciculatus_M_contig221_7466_1 and E_fasciculatus_M_contig408_12612_1 and E_fasciculatus_M_contig40_12471_1 and E_fasciculatus_M_contig181_5493_1 and E_fasciculatus_M_contig308_10365_1 and E_fasciculatus_M_contig31_10390_1 and E_fasciculatus_M_contig221_7459_1).
- a long-chain fatty acyl-CoA + ethanol -> a long-chain acyl ethyl ester + coenzyme A in the cytosol. ethanol—long-chain acyl CoA acyltransferase, encoded by (E_fasciculatus_M_contig11_1386_1) or (E_fasciculatus_M_contig11_1409_1) or (E_fasciculatus_M_contig11_1391_1) or (E_fasciculatus_M_contig122_2268_1) or (E_fasciculatus_M_contig4_12244_1 and E_fasciculatus_M_contig4_12243_1) or (E_fasciculatus_M_contig69_16452_1) or (E_fasciculatus_M_contig94_18822_1).
Subsystem: long chain fatty acid ester synthesis (engineered)

- ATP + H+ + selenate -> adenosine 5'-phosphoselenate + diphosphate in the cytosol. ATP:sulfate adenylyltransferase, encoded by (E_fasciculatus_M_contig151_4055_1) or (E_fasciculatus_M_contig197_6169_1) or (E_fasciculatus_M_contig111_1498_1).
Subsystem: selenate reduction

- a [lipoyl-carrier protein]-N6-[(R)-lipoyl]-L-lysine + H2O -> a [lipoyl-carrier protein]-L-lysine + (R)-lipoate in the cytosol. lipoamidase, encoded by E_fasciculatus_M_contig212_7112_1.
Subsystem: lipoate salvage II

- an octanoyl-[acp] + [glycine cleavage system lipoyl-carrier protein]-L-lysine -> a [glycine-cleavage complex H protein] N6-octanoyl-L-lysine + a soluble [acyl-carrier protein] + H+ in the cytosol. octanoyl:GcvH transferase, encoded by (E_fasciculatus_M_contig4_12422_1) or (E_fasciculatus_M_contig93_18796_1) or (E_fasciculatus_M_contig265_8850_1) or (E_fasciculatus_M_contig5_14065_1) or (E_fasciculatus_M_contig113_1642_1) or (E_fasciculatus_M_contig4_12422_1 and E_fasciculatus_M_contig93_18796_1).
- 2 S-adenosyl-L-methionine + a [lipoyl-carrier protein] N6-octanoyl-L-lysine + an [Fe-S] cluster scaffold protein carrying a [4Fe-4S]+2 cluster + 6 H+ + 2 a reduced ferredoxin [iron-sulfur] cluster -> a [lipoyl-carrier protein]-N6-[(R)-dihydrolipoyl]-L-lysine + 2 5'-deoxyadenosine + 2 L-methionine + an [Fe-S] cluster scaffold protein + 2 S2- + 4 Fe2+ + 2 an oxidized ferredoxin [iron-sulfur] cluster in the cytosol. LS, encoded by (E_fasciculatus_M_contig16_4403_1) or (E_fasciculatus_M_contig92_18714_1) or (E_fasciculatus_M_contig41_12723_1 and E_fasciculatus_M_contig63_15796_1) or (E_fasciculatus_M_contig41_12723_1) or (E_fasciculatus_M_contig63_15796_1) or (E_fasciculatus_M_contig10_660_1 and E_fasciculatus_M_contig10_699_1 and E_fasciculatus_M_contig10_698_1) or (E_fasciculatus_M_contig52_14391_1) or (E_fasciculatus_M_contig25_8401_1 and E_fasciculatus_M_contig18_5379_1 and E_fasciculatus_M_contig25_8418_1) or (E_fasciculatus_M_contig1_373_1) or (E_fasciculatus_M_contig25_8429_1) or (E_fasciculatus_M_contig25_8401_1) or (E_fasciculatus_M_contig10_660_1) or (E_fasciculatus_M_contig25_8418_1) or (E_fasciculatus_M_contig10_699_1 and E_fasciculatus_M_contig10_698_1) or (E_fasciculatus_M_contig18_5379_1) or (E_fasciculatus_M_contig10_699_1) or (E_fasciculatus_M_contig2_6305_1) or (E_fasciculatus_M_contig25_8429_1 and E_fasciculatus_M_contig25_8401_1 and E_fasciculatus_M_contig18_5379_1 and E_fasciculatus_M_contig25_8418_1) or (E_fasciculatus_M_contig93_18796_1).
Subsystem: lipoate biosynthesis and incorporation III (Bacillus)

- 2-oxoglutaramate + H2O -> 2-oxoglutarate + ammonium in the cytosol. 2-Oxoglutaramate amidohydrolase, encoded by (E_fasciculatus_M_contig265_8868_1) or (E_fasciculatus_M_contig95_18922_1) or (E_fasciculatus_M_contig117_1863_1) or (E_fasciculatus_M_contig126_2421_1).
- succinate semialdehyde + NADP+ + H2O -> succinate + NADPH + 2 H+ in the cytosol. Succinate-semialdehyde:NADP+ oxidoreductase, encoded by (E_fasciculatus_M_contig101_789_1) or (E_fasciculatus_M_contig16_4455_1).
Subsystem: nicotine degradation I (pyridine pathway)

- 3-methylxanthine + NAD(P)H + dioxygen + H+ -> xanthine + NAD(P)+ + formaldehyde + H2O in the cytosol. rxn07757, encoded by predicted_E_siliculosus_1a_M_contig595_13798_1_vs_E-fasciculatus_M_contig382.
Subsystem: caffeine degradation I (main, plants)

- dioxygen + α-linolenate -> 13(S)-HPOTE in the cytosol. rxn07659, encoded by (E_fasciculatus_M_contig41_12681_1) or (E_fasciculatus_M_contig58_15011_1) or (E_fasciculatus_M_contig7_16710_1).
- 13(S)-HPOTE -> H2O + (9Z,13S,15Z)-12,13-epoxyoctadeca-9,11,15-trienoate in the cytosol. (9Z,11E,14Z)-(13S)-hydroperoxyoctadeca-9,11,14-trienoate, encoded by (E_fasciculatus_M_contig72_16948_1) or (E_fasciculatus_M_contig79_17465_1 and E_fasciculatus_M_contig79_17463_1) or (E_fasciculatus_M_contig72_16947_1 and E_fasciculatus_M_contig72_16948_1).
Subsystem: jasmonic acid biosynthesis

- stearate + a soluble [acyl-carrier protein] + ATP -> AMP + diphosphate + a stearoyl-[acp] in the cytosol. acyl-[acyl-carrier-protein] synthetase  (n-C18:0), encoded by E_fasciculatus_M_contig13_2662_1.
Subsystem: heptadecane biosynthesis

- a 18S rRNA pseudouridine + S-adenosyl-L-methionine -> S-adenosyl-L-homocysteine + an 18S rRNA N1-methylpseudouridine + H+ in the cytosol. 18S rRNA (pseudouridine1191-N1)-methyltransferase, encoded by E_fasciculatus_M_contig144_3585_1.
Subsystem: N1-methyl-N3-aminocarboxypropyl-pseudouridine-modified rRNA biosynthesis

- α-linolenoyl-CoA + dioxygen + 2 a ferrocytochrome b5 + 2 H+ -> stearidonoyl-CoA + 2 H2O + 2 a ferricytochrome b5 in the cytosol. α-linolenoyl-CoA Δ6-desaturase, encoded by E_fasciculatus_M_contig234_7861_1.
Subsystem: icosapentaenoate biosynthesis II (6-desaturase, mammals)

- β-amyrin + 3 a reduced [NADPH-hemoprotein reductase] + 3 dioxygen -> oleanolate + 3 an oxidized [NADPH-hemoprotein reductase] + 4 H2O + H+ in the cytosol. RXN-13509, encoded by (E_fasciculatus_M_contig197_6173_1 and E_fasciculatus_M_contig197_6178_1) or (E_fasciculatus_M_contig197_6173_1) or (E_fasciculatus_M_contig197_6178_1).
Subsystem: ginsenosides biosynthesis

- 9-cis-10'-apo-β-carotenal + 2 dioxygen -> carlactone + (2E,4E,6E)-7-hydroxy-4-methylhepta-2,4,6-trienal in the cytosol. 9-cis-10'-apo-beta-carotenal cleavage dioxygenase, encoded by E_fasciculatus_M_contig29_9635_1.
Subsystem: 5-deoxystrigol biosynthesis

- S-(4-hydroxy-nonenal-3-yl)-L-cysteine + acetyl-CoA -> 4-hydroxy-2-nonenal-N-acetyl-L-cysteine + coenzyme A + H+ in the cytosol. RXN-13678, encoded by E_fasciculatus_M_contig224_7526_1.
Subsystem: 4-hydroxy-2-nonenal detoxification

- quercetin 4'-O-β-D-glucoside + H2O -> quercetin + D-glucopyranose in the cytosol. beta-glucosidase, encoded by (E_fasciculatus_M_contig157_4307_1) or (E_fasciculatus_M_contig63_15805_1) or (E_fasciculatus_M_contig34_11069_1).
Subsystem: quercetin glucoside degradation (Allium)

- a phosphatidylethanolamine + L-serine <-> a phosphatidylserine + ethanolamine in the cytosol. L-1-phosphatidylethanolamine:L-serine phosphatidyltransferase, encoded by (E_fasciculatus_M_contig1_352_1) or (E_fasciculatus_M_contig4_12279_1) or (E_fasciculatus_M_contig58_15035_1).
Subsystem: phosphatidylserine biosynthesis II

- a phosphatidylethanolamine + L-serine <-> a phosphatidylserine + ethanolamine in the cytosol. L-1-phosphatidylethanolamine:L-serine phosphatidyltransferase, encoded by (E_fasciculatus_M_contig1_352_1) or (E_fasciculatus_M_contig4_12279_1) or (E_fasciculatus_M_contig58_15035_1).
Subsystem: phosphatidylethanolamine biosynthesis III

- a [glycerolipid]-α-linolenate + 2 a ferrocytochrome b5 + dioxygen + 2 H+ -> a [glycerolipid]-coniferonate + 2 a ferricytochrome b5 + 2 H2O in the cytosol. RXN-13857, encoded by (E_fasciculatus_M_contig161_4593_1) or (E_fasciculatus_M_contig234_7861_1).
- a [glycerolipid]-linoleate + 2 a ferrocytochrome b5 + dioxygen + 2 H+ -> a [glycerolipid]-pinolenate + 2 a ferricytochrome b5 + 2 H2O in the cytosol. RXN-13858, encoded by (E_fasciculatus_M_contig161_4593_1) or (E_fasciculatus_M_contig234_7861_1).
Subsystem: pinolenate and coniferonate biosynthesis

- 22-dihydrochondrillasterol + dioxygen + 2 a ferrocytochrome b5 + 2 H+ -> porifersta-5,7-dienol + 2 H2O + 2 a ferricytochrome b5 in the cytosol. RXN-13892, encoded by (E_fasciculatus_M_contig413_12785_1) or (E_fasciculatus_M_contig16_4405_1).
Subsystem: 7-dehydroporiferasterol biosynthesis

- L-phenylalanine + an N10-formyltetrahydrofolate + dioxygen -> 4a-hydroxy-N10-formyltetrahydrofolate + L-tyrosine in the cytosol. phenylalanine 4-monooxygenase, encoded by E_fasciculatus_M_contig159_4375_1.
- 4a-hydroxy-N10-formyltetrahydrofolate -> an N10-formyl-7,8-dihydrofolate + H2O in the cytosol. RXN-13908, encoded by (E_fasciculatus_M_contig159_4375_1) or (E_fasciculatus_M_contig3_10031_1).
Subsystem: L-phenylalanine degradation V

- UMP + H2O -> uridine + phosphate in the cytosol. Uridine 5'-monophosphate phosphohydrolase, encoded by (E_fasciculatus_M_contig27_9002_1) or (E_fasciculatus_M_contig1_295_1) or (E_fasciculatus_M_contig5_14017_1) or (E_fasciculatus_M_contig116_1774_1) or (E_fasciculatus_M_contig4_12265_1) or (E_fasciculatus_M_contig10_580_1) or (E_fasciculatus_M_contig17_4931_1) or (E_fasciculatus_M_contig2_6336_1) or (E_fasciculatus_M_contig116_1805_1) or (E_fasciculatus_M_contig16_4510_1 and E_fasciculatus_M_contig1_425_1).
Subsystem: tunicamycin biosynthesis

- (indol-3-yl)acetonitrile + 2 H2O -> (indol-3-yl)acetate + ammonium in the cytosol. 3-Indoleacetonitrile aminohydrolase, encoded by (E_fasciculatus_M_contig138_3145_1) or (E_fasciculatus_M_contig265_8868_1).
Subsystem: indole-3-acetate biosynthesis V (bacteria and fungi)

- (indol-3-yl)acetonitrile + 2 H2O -> (indol-3-yl)acetate + ammonium in the cytosol. 3-Indoleacetonitrile aminohydrolase, encoded by (E_fasciculatus_M_contig138_3145_1) or (E_fasciculatus_M_contig265_8868_1).
Subsystem: indole glucosinolate activation (herbivore attack)

- H+ + H2O + (S)-1-pyrroline-5-carboxylate <-> L-glutamate-5-semialdehyde in the cytosol. L-glutamate 5-semialdehyde dehydratase (spontaneous), no gene assigned.
- L-glutamate-5-semialdehyde + H2O + NAD+ -> L-glutamate + NADH + 2 H+ in the cytosol. L-Glutamate 5-semialdehyde:NAD+ oxidoreductase, encoded by (E_fasciculatus_M_contig83_18022_1) or (E_fasciculatus_M_contig194_6081_1).
Subsystem: ethylene biosynthesis II (microbes)

- pyridoxine 5'-phosphate + H2O -> pyridoxine + phosphate in the cytosol. pyridoxine-5'-phosphate phosphohydrolase, encoded by (E_fasciculatus_M_contig28_9219_1) or (E_fasciculatus_M_contig5_14135_1 and E_fasciculatus_M_contig191_5999_1) or (E_fasciculatus_M_contig5_14135_1).
Subsystem: ginkgotoxin biosynthesis

- a 4a-hydroxytetrahydropteridine -> a 6,7-dihydropteridine + H2O in the cytosol. L-Phenylalanine,tetrahydrobiopterin:oxygen oxidoreductase, encoded by (E_fasciculatus_M_contig159_4375_1) or (E_fasciculatus_M_contig3_10031_1).
Subsystem: tetrahydropteridine recycling

- 5'-deoxyadenosine + phosphate -> 5-deoxy-α-D-ribose 1-phosphate + adenine in the cytosol. RXN-14304, encoded by E_fasciculatus_M_contig26_8631_1.
- 5-deoxy-α-D-ribose 1-phosphate <-> 5-deoxy-D-ribulose 1-phosphate in the cytosol. RXN-21315, encoded by (E_fasciculatus_M_contig78_17400_1) or (E_fasciculatus_M_contig10_659_1).
Subsystem: 5'-deoxyadenosine degradation I

- L-cysteine + a [cysteine desulfurase]-S-sulfanyl-[disordered-form scaffold protein] complex -> L-alanine + an S-sulfanyl-[cysteine desulfurase]-S-sulfanyl-[disordered-form scaffold protein] complex in the cytosol. RXN-14385, encoded by (E_fasciculatus_M_contig54_14609_1) or (E_fasciculatus_M_contig68_16309_1) or (E_fasciculatus_M_contig41_12650_1) or (E_fasciculatus_M_contig28_9314_1 and E_fasciculatus_M_contig28_9315_1 and E_fasciculatus_M_contig136_3061_1 and E_fasciculatus_M_contig136_3063_1) or (E_fasciculatus_M_contig136_3061_1 and E_fasciculatus_M_contig136_3063_1) or (E_fasciculatus_M_contig28_9315_1 and E_fasciculatus_M_contig28_9314_1) or (E_fasciculatus_M_contig39_11988_1).
- L-cysteine + an [L-cysteine desulfurase] -> L-alanine + an S-sulfanyl-[L-cysteine desulfurase] in the cytosol. IscS, encoded by (E_fasciculatus_M_contig68_16309_1) or (E_fasciculatus_M_contig54_14609_1) or (E_fasciculatus_M_contig41_12650_1) or (E_fasciculatus_M_contig28_9314_1 and E_fasciculatus_M_contig28_9315_1 and E_fasciculatus_M_contig136_3061_1 and E_fasciculatus_M_contig136_3063_1) or (E_fasciculatus_M_contig136_3061_1 and E_fasciculatus_M_contig136_3063_1) or (E_fasciculatus_M_contig28_9315_1 and E_fasciculatus_M_contig28_9314_1) or (E_fasciculatus_M_contig39_11988_1).
Subsystem: [2Fe-2S] iron-sulfur cluster biosynthesis

- S-adenosyl-L-methionine + guanine37 in tRNAPhe -> an N1-methylguanine37 in tRNAPhe + S-adenosyl-L-homocysteine + H+ in the cytosol. RXN-14517, encoded by E_fasciculatus_M_contig252_8471_1.
- S-adenosyl-L-methionine + 7-[(3S)-3-amino-3-carboxypropyl]-4-demethylwyosine37 in tRNAPhe -> S-adenosyl-L-homocysteine + 7-[(3S)-(3-amino-3-carboxypropyl)]-wyosine37 in tRNAPhe + H+ in the cytosol. RXN-14519, encoded by (E_fasciculatus_M_contig8_17660_1 and E_fasciculatus_M_contig8_17661_1) or (E_fasciculatus_M_contig1_459_1).
Subsystem: 7-(3-amino-3-carboxypropyl)-wyosine biosynthesis

- S-adenosyl-L-methionine + guanine37 in tRNAPhe -> an N1-methylguanine37 in tRNAPhe + S-adenosyl-L-homocysteine + H+ in the cytosol. RXN-14517, encoded by E_fasciculatus_M_contig252_8471_1.
Subsystem: methylwyosine biosynthesis

- S-adenosyl-L-methionine + 7-[(3S)-(3-amino-3-carboxypropyl)]-wyosine37 in tRNAPhe -> 7-[(3S)-4-methoxy-(3-amino-3-carboxypropyl)]-wyosine37 in tRNAPhe + S-adenosyl-L-homocysteine in the cytosol. RXN-14528, encoded by E_fasciculatus_M_contig224_7526_1.
- S-adenosyl-L-methionine + 7-[(3S)-4-methoxy-(3-amino-3-carboxypropyl)]-wyosine37 in tRNAPhe + CO2 -> wybutosine37 in tRNAPhe + S-adenosyl-L-homocysteine + 2 H+ in the cytosol. RXN-14520, encoded by E_fasciculatus_M_contig224_7526_1.
Subsystem: wybutosine biosynthesis

- UDP-α-D-galactose + α-D-GalNAc-(1→3)-α-D-GalNAc-PP-Und -> β-D-Gal-(1→3)-α-D-GalNAc-(1→3)-α-D-GalNAc-PP-Und + UDP + H+ in the cytosol. RXN-14561, encoded by (E_fasciculatus_M_contig78_17405_1 and E_fasciculatus_M_contig66_16178_1 and E_fasciculatus_M_contig66_16164_1 and E_fasciculatus_M_contig66_16177_1 and E_fasciculatus_M_contig7_16545_1 and E_fasciculatus_M_contig248_8229_1 and E_fasciculatus_M_contig66_16154_1 and E_fasciculatus_M_contig66_16153_1) or (E_fasciculatus_M_contig248_8229_1) or (E_fasciculatus_M_contig42_12838_1) or (E_fasciculatus_M_contig66_16153_1 and E_fasciculatus_M_contig66_16178_1) or (E_fasciculatus_M_contig78_17405_1) or (E_fasciculatus_M_contig66_16177_1 and E_fasciculatus_M_contig66_16154_1) or (E_fasciculatus_M_contig44_13159_1) or (E_fasciculatus_M_contig7_16545_1) or (E_fasciculatus_M_contig391_12088_1 and E_fasciculatus_M_contig12_2022_1 and E_fasciculatus_M_contig128_2500_1 and E_fasciculatus_M_contig128_2499_1 and E_fasciculatus_M_contig128_2493_1) or (E_fasciculatus_M_contig78_17405_1 and E_fasciculatus_M_contig66_16178_1 and E_fasciculatus_M_contig66_16177_1 and E_fasciculatus_M_contig66_16154_1 and E_fasciculatus_M_contig66_16153_1) or (E_fasciculatus_M_contig10_636_1 and E_fasciculatus_M_contig10_637_1) or (E_fasciculatus_M_contig4_12382_1) or (E_fasciculatus_M_contig66_16164_1).
Subsystem: Escherichia coli serotype O:86 O antigen biosynthesis

- UDP-α-D-galactose + α-D-GalNAc-(1→3)-α-D-GalNAc-PP-Und -> β-D-Gal-(1→3)-α-D-GalNAc-(1→3)-α-D-GalNAc-PP-Und + UDP + H+ in the cytosol. RXN-14561, encoded by (E_fasciculatus_M_contig78_17405_1 and E_fasciculatus_M_contig66_16178_1 and E_fasciculatus_M_contig66_16164_1 and E_fasciculatus_M_contig66_16177_1 and E_fasciculatus_M_contig7_16545_1 and E_fasciculatus_M_contig248_8229_1 and E_fasciculatus_M_contig66_16154_1 and E_fasciculatus_M_contig66_16153_1) or (E_fasciculatus_M_contig248_8229_1) or (E_fasciculatus_M_contig42_12838_1) or (E_fasciculatus_M_contig66_16153_1 and E_fasciculatus_M_contig66_16178_1) or (E_fasciculatus_M_contig78_17405_1) or (E_fasciculatus_M_contig66_16177_1 and E_fasciculatus_M_contig66_16154_1) or (E_fasciculatus_M_contig44_13159_1) or (E_fasciculatus_M_contig7_16545_1) or (E_fasciculatus_M_contig391_12088_1 and E_fasciculatus_M_contig12_2022_1 and E_fasciculatus_M_contig128_2500_1 and E_fasciculatus_M_contig128_2499_1 and E_fasciculatus_M_contig128_2493_1) or (E_fasciculatus_M_contig78_17405_1 and E_fasciculatus_M_contig66_16178_1 and E_fasciculatus_M_contig66_16177_1 and E_fasciculatus_M_contig66_16154_1 and E_fasciculatus_M_contig66_16153_1) or (E_fasciculatus_M_contig10_636_1 and E_fasciculatus_M_contig10_637_1) or (E_fasciculatus_M_contig4_12382_1) or (E_fasciculatus_M_contig66_16164_1).
Subsystem: Escherichia coli serotype O:127 O antigen biosynthesis

- L-threonine + hydrogencarbonate + ATP <-> (L-threonylcarbamoyl)adenylate + H2O + diphosphate in the cytosol. ATP:L-threonyl,bicarbonate adenylyltransferase, encoded by E_fasciculatus_M_contig47_13633_1.
- (L-threonylcarbamoyl)adenylate + an adenine37 in tRNA -> an N6-L-threonylcarbamoyladenine37 in tRNA + AMP + H+ in the cytosol. RXN-14570, encoded by (E_fasciculatus_M_contig173_5163_1) or (E_fasciculatus_M_contig92_18674_1) or (E_fasciculatus_M_contig60_15547_1).
Subsystem: N6-L-threonylcarbamoyladenosine37-modified tRNA biosynthesis

- D-glucopyranuronate <-> aldehydo-D-glucuronate in the cytosol. RXN-14693, no gene assigned.
Subsystem: beta-D-glucuronide and D-glucuronate degradation

- (3E,5Z)-tetradeca-3,5-dienoyl-CoA <-> (2E,4E)-tetradeca-2,4-dienoyl-CoA in the cytosol. delta(3,5)-delta(2,4)-dienoyl-CoA isomerase, encoded by (E_fasciculatus_M_contig23_7741_1) or (E_fasciculatus_M_contig293_9697_1) or (E_fasciculatus_M_contig293_9697_1 and E_fasciculatus_M_contig23_7741_1 and E_fasciculatus_M_contig208_6861_1).
Subsystem: oleate beta-oxidation (reductase-dependent, yeast)

- keto-D-fructose 6-phosphate <-> β-D-fructofuranose 6-phosphate in the cytosol. RXN-14812, no gene assigned.
Subsystem: lincomycin A biosynthesis

- an electron-transfer quinone + L-proline -> H+ + (S)-1-pyrroline-5-carboxylate + an electron-transfer quinol in the cytosol. RXN-14903, encoded by E_fasciculatus_M_contig30_10145_1.
Subsystem: (5R)-carbapenem carboxylate biosynthesis

- oleoyl-CoA + 1-oleoyl-sn-glycerol 3-phosphate -> bisoleoyl phosphatidate + coenzyme A in the cytosol. 1-acylglycerol-3-phosphate O-acyltransferase, encoded by (E_fasciculatus_M_contig1_339_1) or (E_fasciculatus_M_contig13_2690_1) or (E_fasciculatus_M_contig147_3706_1) or (E_fasciculatus_M_contig68_16371_1) or (E_fasciculatus_M_contig29_9625_1) or (E_fasciculatus_M_contig24_8028_1) or (E_fasciculatus_M_contig140_3431_1) or (E_fasciculatus_M_contig167_4810_1) or (E_fasciculatus_M_contig64_15934_1) or (E_fasciculatus_M_contig68_16382_1) or (E_fasciculatus_M_contig163_4676_1) or (E_fasciculatus_M_contig343_11174_1) or (E_fasciculatus_M_contig29_9625_1 and E_fasciculatus_M_contig147_3706_1) or (E_fasciculatus_M_contig39_12043_1) or (E_fasciculatus_M_contig33_10900_1 and E_fasciculatus_M_contig31_10525_1) or (E_fasciculatus_M_contig6_15435_1) or (E_fasciculatus_M_contig31_10486_1) or (E_fasciculatus_M_contig10_682_1).
- bisoleoyl phosphatidate + H2O -> 1-oleoyl-sn-glycerol 3-phosphate + oleate + H+ in the cytosol. phospholipase A2, encoded by (E_fasciculatus_M_contig40_12523_1) or (E_fasciculatus_M_contig15_3804_1) or (E_fasciculatus_M_contig68_16371_1) or (E_fasciculatus_M_contig35_11294_1) or (E_fasciculatus_M_contig147_3706_1) or (E_fasciculatus_M_contig3_9972_1) or (E_fasciculatus_M_contig185_5624_1) or (E_fasciculatus_M_contig3_9904_1) or (E_fasciculatus_M_contig29_9625_1 and E_fasciculatus_M_contig147_3706_1) or (E_fasciculatus_M_contig329_10840_1 and E_fasciculatus_M_contig329_10841_1) or (E_fasciculatus_M_contig29_9625_1) or (E_fasciculatus_M_contig265_8850_1) or (E_fasciculatus_M_contig31_10435_1).
Subsystem: phospholipid remodeling (phosphatidate, yeast)

- palmitoyl-CoA + 2 a ferrocytochrome b5 + dioxygen + 2 H+ -> (11Z)-hexadecenoyl-CoA + 2 a ferricytochrome b5 + 2 H2O in the cytosol. palmitoyl-CoA Z11-desaturase, encoded by (E_fasciculatus_M_contig161_4593_1) or (E_fasciculatus_M_contig316_10595_1) or (E_fasciculatus_M_contig234_7861_1).
Subsystem: bombykol biosynthesis

- (2Z)-2-aminobut-2-enoate -> 2-iminobutanoate in the cytosol. RXN-15121, no gene assigned.
- 2-iminobutanoate + H2O + H+ -> 2-oxobutanoate + ammonium in the cytosol. RXN-15123, encoded by (E_fasciculatus_M_contig32_10725_1) or (E_fasciculatus_M_contig65_16037_1).
Subsystem: L-methionine degradation II

- (2Z)-2-aminobut-2-enoate -> 2-iminobutanoate in the cytosol. RXN-15121, no gene assigned.
- 2-iminobutanoate + H2O + H+ -> 2-oxobutanoate + ammonium in the cytosol. RXN-15123, encoded by (E_fasciculatus_M_contig32_10725_1) or (E_fasciculatus_M_contig65_16037_1).
Subsystem: L-threonine degradation I

- 2-aminoprop-2-enoate -> 2-iminopropanoate in the cytosol. RXN-15124, no gene assigned.
- 2-iminopropanoate + H2O -> pyruvate + ammonium in the cytosol. RXN-15127, encoded by (E_fasciculatus_M_contig32_10725_1) or (E_fasciculatus_M_contig65_16037_1).
Subsystem: felinine and 3-methyl-3-sulfanylbutan-1-ol biosynthesis

- 2-aminoprop-2-enoate -> 2-iminopropanoate in the cytosol. RXN-15124, no gene assigned.
- 2-iminopropanoate + H2O -> pyruvate + ammonium in the cytosol. RXN-15127, encoded by (E_fasciculatus_M_contig32_10725_1) or (E_fasciculatus_M_contig65_16037_1).
Subsystem: L-serine degradation

- 2-aminoprop-2-enoate -> 2-iminopropanoate in the cytosol. RXN-15124, no gene assigned.
- 2-iminopropanoate + H2O -> pyruvate + ammonium in the cytosol. RXN-15127, encoded by (E_fasciculatus_M_contig32_10725_1) or (E_fasciculatus_M_contig65_16037_1).
Subsystem: D-serine degradation

- 2-aminoprop-2-enoate -> 2-iminopropanoate in the cytosol. RXN-15124, no gene assigned.
- 2-iminopropanoate + H2O -> pyruvate + ammonium in the cytosol. RXN-15127, encoded by (E_fasciculatus_M_contig32_10725_1) or (E_fasciculatus_M_contig65_16037_1).
Subsystem: L-cysteine degradation II

- 2-aminoprop-2-enoate -> 2-iminopropanoate in the cytosol. RXN-15124, no gene assigned.
- 2-iminopropanoate + H2O -> pyruvate + ammonium in the cytosol. RXN-15127, encoded by (E_fasciculatus_M_contig32_10725_1) or (E_fasciculatus_M_contig65_16037_1).
Subsystem: L-tryptophan degradation II (via pyruvate)

- UDP-N-acetyl-α-D-glucosamine + a [protein]-(L-serine/L-threonine) -> a [protein] N-acetyl-β-D-glucosaminy-(L-serine/L-threonine) + H+ + UDP in the cytosol. RXN-15205, encoded by (E_fasciculatus_M_contig139_3193_1) or (E_fasciculatus_M_contig56_14791_1 and E_fasciculatus_M_contig56_14790_1) or (E_fasciculatus_M_contig75_17184_1) or (E_fasciculatus_M_contig4_12349_1) or (E_fasciculatus_M_contig4_12348_1) or (E_fasciculatus_M_contig56_14790_1) or (E_fasciculatus_M_contig56_14791_1) or (E_fasciculatus_M_contig297_9754_1) or (E_fasciculatus_M_contig4_12323_1) or (E_fasciculatus_M_contig66_16145_1) or (E_fasciculatus_M_contig155_4239_1) or (E_fasciculatus_M_contig1_166_1) or (E_fasciculatus_M_contig32_10629_1 and E_fasciculatus_M_contig63_15864_1) or (E_fasciculatus_M_contig14_3312_1) or (E_fasciculatus_M_contig98_19064_1) or (E_fasciculatus_M_contig17_4907_1).
Subsystem: protein O-[N-acetyl]-glucosylation

- a sphingosine ceramide + a phosphatidylcholine -> an N-acyl-sphingosylphosphorylcholine + a 1,2-diacyl-sn-glycerol in the cytosol. ceramide:phosphatidylcholine cholinephosphotransferase, encoded by (E_fasciculatus_M_contig182_5529_1 and E_fasciculatus_M_contig196_6121_1) or (E_fasciculatus_M_contig73_17047_1).
- an N-acyl-sphingosylphosphorylcholine + H2O -> a sphingosine ceramide + phosphocholine + H+ in the cytosol. Sphingomyelin cholinephosphohydrolase, encoded by (E_fasciculatus_M_contig23_7762_1) or (E_fasciculatus_M_contig213_7148_1).
Subsystem: sphingolipid biosynthesis (mammals)

- a sphingosine ceramide + a phosphatidylcholine -> an N-acyl-sphingosylphosphorylcholine + a 1,2-diacyl-sn-glycerol in the cytosol. ceramide:phosphatidylcholine cholinephosphotransferase, encoded by (E_fasciculatus_M_contig182_5529_1 and E_fasciculatus_M_contig196_6121_1) or (E_fasciculatus_M_contig73_17047_1).
- an N-acyl-sphingosylphosphorylcholine + H2O -> a sphingosine ceramide + phosphocholine + H+ in the cytosol. Sphingomyelin cholinephosphohydrolase, encoded by (E_fasciculatus_M_contig23_7762_1) or (E_fasciculatus_M_contig213_7148_1).
Subsystem: sphingomyelin metabolism

- 3-benzyl-3,6 -bis(cysteinylglycine)- 6-(hydroxymethyl)-diketopiperazine + 2 H2O -> 3-benzyl-3,6 -bis(cysteinyl)- 6-(hydroxymethyl)-diketopiperazine + 2 glycine in the cytosol. RXN-15682, encoded by (E_fasciculatus_M_contig148_3733_1) or (E_fasciculatus_M_contig148_3732_1).
- 3-benzyl-3,6 -dithio-6-(hydroxymethyl)-diketopiperazine + dioxygen -> 3-benzyl-3,6 -disulfide-6-(hydroxymethyl)-diketopiperazine + hydrogen peroxide in the cytosol. FAD-dependent 3-benzyl-3,6 -dithio-6-(hydroxymethyl)-diketopiperazine dithiol oxidase, encoded by (E_fasciculatus_M_contig140_3406_1) or (E_fasciculatus_M_contig38_11807_1) or (E_fasciculatus_M_contig8_17571_1) or (E_fasciculatus_M_contig60_15552_1) or (E_fasciculatus_M_contig241_8106_1) or (E_fasciculatus_M_contig330_10959_1) or (E_fasciculatus_M_contig60_15550_1) or (E_fasciculatus_M_contig197_6159_1) or (E_fasciculatus_M_contig197_6158_1) or (E_fasciculatus_M_contig197_6158_1 and E_fasciculatus_M_contig197_6159_1).
Subsystem: gliotoxin biosynthesis

- a menaquinone + sn-glycerol 3-phosphate -> a menaquinol + glycerone phosphate in the cytosol. RXN-15740, encoded by (E_fasciculatus_M_contig158_4353_1) or (E_fasciculatus_M_contig42_12844_1) or (E_fasciculatus_M_contig21_7053_1) or (E_fasciculatus_M_contig42_12838_1) or (E_fasciculatus_M_contig158_4346_1).
Subsystem: nitrate reduction IX (dissimilatory)

- a menaquinone + sn-glycerol 3-phosphate -> a menaquinol + glycerone phosphate in the cytosol. RXN-15740, encoded by (E_fasciculatus_M_contig158_4353_1) or (E_fasciculatus_M_contig42_12844_1) or (E_fasciculatus_M_contig21_7053_1) or (E_fasciculatus_M_contig42_12838_1) or (E_fasciculatus_M_contig158_4346_1).
Subsystem: glycerol-3-phosphate to hydrogen peroxide electron transport

- nitrite + a reduced cytochrome c551 + 2 H+ <-> an oxidized cytochrome c551 + nitric oxide + H2O in the extracellular. nitrite reductase (NO-forming), encoded by (E_fasciculatus_M_contig16_4501_1) or (E_fasciculatus_M_contig232_7824_1) or (E_fasciculatus_M_contig16_4500_1) or (E_fasciculatus_M_contig83_17981_1).
Subsystem: nitrate reduction I (denitrification)

- a linear malto-oligosaccharide + H2O -> β-maltose in the cytosol. RXN-15909, encoded by (E_fasciculatus_M_contig88_18264_1) or (E_fasciculatus_M_contig182_5522_1).
- maltose + H2O -> 2 D-glucopyranose in the cytosol. alpha-D-Glucoside glucohydrolase, encoded by (E_fasciculatus_M_contig49_13840_1) or (E_fasciculatus_M_contig119_1945_1) or (E_fasciculatus_M_contig49_13839_1) or (E_fasciculatus_M_contig34_11094_1).
Subsystem: starch degradation I

- 1-[18-hydroxyoeoyl]-2-[18-hydroxy-lioleoyl]-sn-glycerol 3-phosphate + H2O -> 1-[18-hydroxyoeoyl]-2-[18-hydroxy-linoleoyl]-sn-glycerol + phosphate in the cytosol. RXN-16121, encoded by (E_fasciculatus_M_contig93_18754_1) or (E_fasciculatus_M_contig230_7797_1) or (E_fasciculatus_M_contig59_15219_1 and E_fasciculatus_M_contig59_15220_1) or (E_fasciculatus_M_contig351_11325_1) or (E_fasciculatus_M_contig123_2295_1 and E_fasciculatus_M_contig43_13030_1) or (E_fasciculatus_M_contig3_9846_1) or (E_fasciculatus_M_contig43_13030_1) or (E_fasciculatus_M_contig123_2295_1).
Subsystem: stigma estolide biosynthesis

- S-sulfinatoglutathione + H2O -> glutathione + sulfite + H+ in the cytosol. RXN-16574, no gene assigned.
Subsystem: sulfide oxidation III (to sulfite)

- S-sulfinatoglutathione + H2O -> glutathione + sulfite + H+ in the cytosol. RXN-16574, no gene assigned.
Subsystem: sulfur oxidation I (aerobic)

- ω-saturated C55 dolichol phosphate + GDP-α-D-mannose -> β-D-mannosyl-(C55 ω-saturated dolichyl phosphate) + GDP in the cytosol. dolichyl-phosphate beta-D-mannosyltransferase, encoded by (E_fasciculatus_M_contig25_8306_1) or (E_fasciculatus_M_contig4_12359_1) or (E_fasciculatus_M_contig78_17374_1).
Subsystem: protein N-glycosylation (Haloferax volcanii)

- an L-cysteinyl-[tRNACys] + H2O -> L-cysteine + a tRNACys + H+ in the cytosol. RXN-16637, encoded by (E_fasciculatus_M_contig435_13094_1) or (E_fasciculatus_M_contig32_10636_1) or (E_fasciculatus_M_contig120_2203_1) or (E_fasciculatus_M_contig120_2183_1) or (E_fasciculatus_M_contig39_11973_1) or (E_fasciculatus_M_contig62_15693_1).
Subsystem: L-cysteine biosynthesis II (tRNA-dependent)

- a [3-mercaptopyruvate sulfurtransferase]-S-sulfanyl-L-cysteine + a 5-taurinomethyluridine in tRNA + ATP + a reduced two electron carrier -> a 5-taurinomethyl-2-thiouridine in tRNA + a [3-mercaptopyruvate sulfurtransferase]-L-cysteine + AMP + diphosphate + an oxidized electron carrier + H+ in the cytosol. RXN-16821, encoded by E_fasciculatus_M_contig164_4691_1.
Subsystem: tRNA-uridine 2-thiolation (mammalian mitochondria)

- epoxypheophorbide a + H2O -> red chlorophyll catabolite in the cytosol. RXN-17253, no gene assigned.
Subsystem: chlorophyll a degradation I

- epoxypheophorbide a + H2O -> red chlorophyll catabolite in the cytosol. RXN-17253, no gene assigned.
Subsystem: chlorophyll a degradation II

- bacteriochlorophyllide b + geranylgeranyl diphosphate + H+ -> geranylgeranyl bacteriochlorophyllide b + diphosphate in the cytosol. RXN-17480, encoded by E_fasciculatus_M_contig7_16529_1.
Subsystem: bacteriochlorophyll b biosynthesis

- protoheme + 3 dioxygen + 6 a reduced ferredoxin [iron-sulfur] cluster + 8 H+ -> (Z,Z)-biliverdin-IX α + Fe2+ + carbon monoxide + 6 an oxidized ferredoxin [iron-sulfur] cluster + 3 H2O in the cytosol. RXN-17523, encoded by E_fasciculatus_M_contig66_16140_1.
Subsystem: phycoviolobilin biosynthesis

- protoheme + 3 dioxygen + 6 a reduced ferredoxin [iron-sulfur] cluster + 8 H+ -> (Z,Z)-biliverdin-IX α + Fe2+ + carbon monoxide + 6 an oxidized ferredoxin [iron-sulfur] cluster + 3 H2O in the cytosol. RXN-17523, encoded by E_fasciculatus_M_contig66_16140_1.
Subsystem: heme degradation II

- protoheme + 3 dioxygen + 6 a reduced ferredoxin [iron-sulfur] cluster + 8 H+ -> (Z,Z)-biliverdin-IX α + Fe2+ + carbon monoxide + 6 an oxidized ferredoxin [iron-sulfur] cluster + 3 H2O in the cytosol. RXN-17523, encoded by E_fasciculatus_M_contig66_16140_1.
Subsystem: phycoerythrobilin biosynthesis II

- protoheme + 3 dioxygen + 6 a reduced ferredoxin [iron-sulfur] cluster + 8 H+ -> (Z,Z)-biliverdin-IX α + Fe2+ + carbon monoxide + 6 an oxidized ferredoxin [iron-sulfur] cluster + 3 H2O in the cytosol. RXN-17523, encoded by E_fasciculatus_M_contig66_16140_1.
Subsystem: phycocyanobilin biosynthesis

- 1,1-dihydroxypropan-2-one -> methylglyoxal + H2O in the cytosol. RXN-17626, no gene assigned.
Subsystem: acetone degradation I (to methylglyoxal)

- glyphosate + dioxygen + H2O -> (aminomethyl)phosphonate + glyoxylate + hydrogen peroxide in the cytosol. RXN-17951, encoded by E_fasciculatus_M_contig330_10961_1.
Subsystem: glyphosate degradation II

- ATP + 3-methylbutanoate + coenzyme A -> diphosphate + AMP + 3-methylbutanoyl-CoA in the cytosol. RXN-18446, encoded by (E_fasciculatus_M_contig118_1902_1) or (E_fasciculatus_M_contig59_15153_1 and E_fasciculatus_M_contig59_15154_1) or (E_fasciculatus_M_contig33_10855_1).
Subsystem: lupulone and humulone biosynthesis

- ATP + isobutanoate + coenzyme A -> diphosphate + AMP + isobutanoyl-CoA in the cytosol. RXN-18447, encoded by (E_fasciculatus_M_contig118_1902_1) or (E_fasciculatus_M_contig59_15153_1 and E_fasciculatus_M_contig59_15154_1) or (E_fasciculatus_M_contig33_10855_1).
Subsystem: colupulone and cohumulone biosynthesis

- ATP + 2-methylbutanoate + coenzyme A -> diphosphate + AMP + (2S)-2-methylbutanoyl-CoA in the cytosol. RXN-18448, encoded by (E_fasciculatus_M_contig118_1902_1) or (E_fasciculatus_M_contig33_10855_1) or (E_fasciculatus_M_contig59_15153_1 and E_fasciculatus_M_contig59_15154_1).
Subsystem: adlupulone and adhumulone biosynthesis

- a ubiquinol [cytosol] + 2 an oxidized [NapC protein] [extracellular] -> a ubiquinone [cytosol] + 2 H+ [extracellular] + 2 a reduced [NapC protein] [extracellular]. ubiquinol-cytochrome-c reductase, encoded by (E_fasciculatus_M_contig58_15035_1) or (E_fasciculatus_M_contig16_4519_1) or (E_fasciculatus_M_contig297_9762_1) or (E_fasciculatus_M_contig141_3457_1) or (E_fasciculatus_M_contig6_15315_1) or (E_fasciculatus_M_contig59_15229_1) or (E_fasciculatus_M_contig473_13659_1 and E_fasciculatus_M_contig473_13670_1) or (E_fasciculatus_M_contig59_15224_1) or (E_fasciculatus_M_contig269_8939_1).
- a ubiquinone + sn-glycerol 3-phosphate -> a ubiquinol + glycerone phosphate in the cytosol. sn-glycerol 3-phosphate:ubiquinone oxidoreductase, encoded by (E_fasciculatus_M_contig21_7053_1) or (E_fasciculatus_M_contig42_12844_1) or (E_fasciculatus_M_contig42_12838_1) or (E_fasciculatus_M_contig158_4353_1) or (E_fasciculatus_M_contig158_4346_1).
Subsystem: nitrate reduction X (dissimilatory, periplasmic)